A KEGG organism pathway
Organism: Candidatus Erwinia haradaeae (Prokaryotes > Bacteria > Enterobacteria > Erwinia)
Projected from a reference pathway through KEGG orthologs, so not all of it need apply to this organism.

Reactions:
* D-Glucose 1-phosphate => UDP-glucose. UTP + D-Glucose 1-phosphate <=> Diphosphate + UDP-glucose (R00289, EC 2.7.7.9). Catalysed by UTP--glucose-1-phosphate uridylyltransferase: galU (ERCIPSTX3056_172).
* D-Glucose 1-phosphate <=> D-Glucose 6-phosphate (R08639, EC 5.4.2.2). Catalysed by phosphoglucomutase: pgm (ERCIPSTX3056_170).
* D-Glucose 6-phosphate <=> D-Fructose 6-phosphate (R00771, EC 5.3.1.9). Catalysed by glucose-6-phosphate isomerase: pgi (ERCIPSTX3056_229).

This pathway is Starch and sucrose metabolism - Candidatus Erwinia haradaeae.
KEGG pathway ehd00500
Class: Metabolism > Carbohydrate metabolism
